AGORA2 Lactobacillus animalis NP51: Exchange/demand reaction
Organism: Lactobacillus animalis NP51
132 reactions and 110 genes.
Reactions are grouped by the subsystem they have in other AGORA2 strains.

- ATP + Water -> ADP + proton + hydrogenphosphate in the cytoplasm. Demand for ATP, Cytosolic, no gene assigned.
- -> DNA replication in the cytoplasm. DNA replication, encoded by C0L91_RS04395 and C0L91_RS04365 and C0L91_RS01105 and C0L91_RS03395 and C0L91_RS02655 and C0L91_RS04675 and C0L91_RS01090 and C0L91_RS02580 and C0L91_RS02405 and (C0L91_RS02990 or C0L91_RS03235) and C0L91_RS04670 and C0L91_RS05410 and C0L91_RS01110 and C0L91_RS01730 and unknown gene and C0L91_RS02400 and C0L91_RS02455 and C0L91_RS03025 and C0L91_RS01085 and C0L91_RS02650 and C0L91_RS01810 and unknown gene and C0L91_RS01070.
- -> Protein biosynthesis in the cytoplasm. Protein biosynthesis, encoded by C0L91_RS06905 and C0L91_RS04945 and C0L91_RS06970 and C0L91_RS06850 and C0L91_RS06910 and C0L91_RS07885 and C0L91_RS06925 and C0L91_RS06860 and C0L91_RS01735 and C0L91_RS06940 and C0L91_RS01075 and C0L91_RS01855 and C0L91_RS03555 and C0L91_RS07880 and C0L91_RS03285 and C0L91_RS03035 and (C0L91_RS09155 or C0L91_RS05115) and C0L91_RS06980 and C0L91_RS04655 and C0L91_RS05710 and C0L91_RS01775 and C0L91_RS06855 and C0L91_RS05225 and C0L91_RS05750 and C0L91_RS05280 and C0L91_RS06945 and C0L91_RS02845 and C0L91_RS06340 and C0L91_RS05275 and C0L91_RS06920 and C0L91_RS05400 and C0L91_RS03070 and C0L91_RS03390 and C0L91_RS06960 and C0L91_RS03275 and C0L91_RS06890 and C0L91_RS09090 and C0L91_RS06880 and C0L91_RS06790 and C0L91_RS01065 and C0L91_RS01830 and C0L91_RS04650 and C0L91_RS03105 and C0L91_RS01115 and C0L91_RS06965 and C0L91_RS04660 and C0L91_RS02085 and C0L91_RS06095 and C0L91_RS06840 and unknown gene and C0L91_RS06915 and C0L91_RS01920 and C0L91_RS04770 and C0L91_RS04990 and C0L91_RS03030 and C0L91_RS09095 and C0L91_RS05405 and C0L91_RS06950 and C0L91_RS06785 and C0L91_RS05560 and C0L91_RS06935 and C0L91_RS00010 and C0L91_RS07005 and C0L91_RS06900 and C0L91_RS06460 and C0L91_RS08255 and C0L91_RS07000 and C0L91_RS01915 and C0L91_RS01035 and C0L91_RS06895 and C0L91_RS06930 and C0L91_RS08230 and C0L91_RS03110 and C0L91_RS06975 and C0L91_RS06885 and C0L91_RS06955 and C0L91_RS09180.
- -> RNA transcription in the cytoplasm. RNA transcription, encoded by unknown gene and C0L91_RS03020 and unknown gene and C0L91_RS02515 and C0L91_RS07025 and C0L91_RS01120 and C0L91_RS06845 and C0L91_RS07020 and C0L91_RS01805 and C0L91_RS00840 and C0L91_RS00835 and C0L91_RS03225 and C0L91_RS01845.
Boundary reactions, cytoplasm, leaves the system: 4-Hydroxy-benzyl alcohol; 5-deoxyribose; Hydroquinone; L-homocysteine; teichuronic acid (GlcA + GalNac, 45 repeating unit).
Boundary reactions, cytoplasm, both ways: 4,5-dihydroxy-2,3-pentanedione; Produced biomass; Peptidoglycan polymer (n-1 subunits).
Boundary reactions, extracellular, both ways: 1,2-Diacyl-sn-glycerol (dioctadecanoyl, n-C18:0); meso-2,6-Diaminoheptanedioate; 4-hydroxybenzoate; L-cysteate(1-); Acetate; Acetaldehyde; N-acetyl-D-glucosamine; D-alanine; L-alanyl-L-aspartate; L-alanyl-L-glutamine; L-alanyl-L-glutamate; L-alanylglycine; L-alanyl-L-histidine; L-alanyl-L-leucine; L-alanyl-L-threonine; Arbutin; L-arginine; Arsenobetaine; Biotin; butanesulfonate; calcium(2+); Cadmium; cellobiose; L-cysteinylglycine; Chloride; Carbon dioxide; Co2+; crotonobetaine; Cu2+; Diacetyl; 2-deoxy-D-ribose; ethanesulfonate; Ethanol; Fe2+; Fe3+; Folate; Formate; D-Fructose; galactitol; D-Glucosamine; gamma-butyrobetaine; D-glucose; L-glutamine; L-glutamate; Glycine; Glycyl-L-asparagine; Glycyl-L-aspartate; glycine betaine; Glycerol; Gly-Cys; Glycyl-L-glutamine; Glycyl-L-glutamate; Glycylleucine; Glycyl-L-methionine; Glycylphenylalanine; Glycylproline; Glycyl-L-tyrosine; proton; Water; hexanesulfonate; Hg2+; L-histidine; Hypoxanthine; L-isoleucine; Isethionic acid; potassium; D-lactate; L-lactate; L-leucine; L-lysine; Maltose; D-Mannose; mannotriose (beta-1,4); Melibiose; D-Methionine; L-methionine; L-methionyl-L-alanine; L-methionine-R-sulfoxide; L-Methionine Sulfoxide; magnesium; Mn2+; D-Mannitol; 3-(n-Morpholino)Propanesulfonic Acid; Menaquinone 7; methanesulfonate; Sodium; Nicotinate; Ammonium; NMN; Nitrite; O2; Lead; L-phenylalanine; Protoheme; hydrogenphosphate; (R)-Pantothenate; L-proline; Putrescine; D-ribose; Riboflavin; Salicin; D-glucitol; D-serine; L-serine; Siroheme; sulfate; Spermidine; Stachyose; Succinate; Sucrose; sulfoacetate; Taurine; Thiamin; Trehalose; L-tryptophan; L-tyrosine; uracil; L-valine; Xanthine; Zinc.